Organism: Corynebacterium frankenforstense DSM 45800. Proteins placed by automatic annotation (unreviewed entries).

Member: tRNA-guanosine(34) preQ1 transglycosylase (EC 2.4.2.29). Genes: tgt (CFRA_00930, A0A1L7CQJ3)
  7-aminomethyl-7-carbaguanine + guanosine(34) in tRNA = 7-aminomethyl-7-carbaguanosine(34) in tRNA + guanine [RHEA:24104]

Pathway: tRNA-queuosine biosynthesis (trna modification) in Corynebacterium frankenforstense DSM 45800.
